# Protein translocation > mitochondrion > outer mitochondrion membrane TOM translocation system > receptor component Tom22

Organism: Arabidopsis thaliana
Source: MapMan bin assignment (MapMan store resource 532)

Genes assigned to this bin (2):
- TOM22-I (translocase of outer membrane 22-I)
- TOM22-V (translocase of outer membrane 22-V)

Identifier: 23.2.1.2
Parent bin: Protein translocation > mitochondrion > outer mitochondrion membrane TOM translocation system
